One subsystem of phaeogem Ectocarpus subulatus, a genome-scale metabolic model of Ectocarpus subulatus: 28 reactions and 37 genes.

reaction | equation | compartment | EC | gene rule | PMID
acetoacetyl-[acyl-carrier protein] reductase | an acetoacetyl-[acp] + NADPH + H+ => a (3R)-3-hydroxybutanoyl-[acp] + NADP+ | cytosol | - | (EsuBft448_12) or (EsuBft37_39) or (EsuBft295_12) or (EsuBft363_13) or (EsuBft1193_8) or (EsuBft359_6) or (EsuBft1572_7 and EsuBft295_11 and EsuBft295_12 and EsuBft1572_9) or (EsuBft295_11 and EsuBft295_12) or (EsuBft363_13 and EsuBft2361_3) or (EsuBft2361_3) or (EsuBft68_22) or (EsuBft2309_3) or (EsuBft2049_2) or (EsuBft37_40) | -
(3R)-3-hydroxybutanoyl-[acyl-carrier-protein] hydratase | a (3R)-3-hydroxybutanoyl-[acp] => H2O + a (2E)-but-2-enoyl-[acp] | cytosol | - | EsuBft501_10 | -
crotonyl-[acyl-carrier protein] reductase (NADP) | a (2E)-but-2-enoyl-[acp] + NADPH + H+ => a butanoyl-[acp] + NADP+ | cytosol | - | (EsuBft414_17) or (EsuBft479_9) | -
3-oxo-hexanoyl-[acyl-carrier protein] synthase | a butanoyl-[acp] + a malonyl-[acp] + H+ => a 3-oxohexanoyl-[acp] + CO2 + a soluble [acyl-carrier protein] | cytosol | - | (EsuBft304_11) or (EsuBft286_14) or (EsuBft213_6) or (EsuBft717_10) or (EsuBft795_4) or (EsuBft304_12) or (EsuBft1279_8) or (EsuBft717_9 and EsuBft717_10) or (EsuBft88_49) or (EsuBft304_11 and EsuBft286_14) or (EsuBft304_13) | -
3-hydroxyhexanoyl-[acyl-carrier protein] reductase | a 3-oxohexanoyl-[acp] + NADPH + H+ => NADP+ + a (3R)-3-hydroxyhexanoyl-[acp] | cytosol | - | (EsuBft295_12) or (EsuBft1193_8) or (EsuBft448_12) or (EsuBft37_39) or (EsuBft363_13) or (EsuBft295_11 and EsuBft295_12) or (EsuBft2309_3) or (EsuBft2049_2) or (EsuBft2361_3) or (EsuBft359_6) or (EsuBft1572_7 and EsuBft295_11 and EsuBft295_12 and EsuBft1572_9) or (EsuBft363_13 and EsuBft2361_3) or (EsuBft68_22) or (EsuBft37_40) | -
(3R)-3-Hydroxybutanoyl-[acyl-carrier-protein] hydro-lyase | a (3R)-3-hydroxyhexanoyl-[acp] => a (2E)-hex-2-enoyl-[acp] + H2O | cytosol | - | EsuBft501_10 | -
trans hex-2-enoyl-[acp] reductase | a (2E)-hex-2-enoyl-[acp] + NADPH + H+ => a hexanoyl-[acp] + NADP+ | cytosol | - | (EsuBft414_17) or (EsuBft479_9) | -
3-oxo-octanoyl-[acyl-carrier protein] synthase | a hexanoyl-[acp] + a malonyl-[acp] + H+ => a 3-oxooctanoyl-[acp] + CO2 + a soluble [acyl-carrier protein] | cytosol | - | (EsuBft286_14) or (EsuBft213_6) or (EsuBft304_11) or (EsuBft717_10) or (EsuBft795_4) or (EsuBft304_12) or (EsuBft1279_8) or (EsuBft304_11 and EsuBft286_14) or (EsuBft717_9 and EsuBft717_10) or (EsuBft88_49) or (EsuBft304_13) | -
3-oxo-octanoyl-[acyl-carrier protein] reductase | a 3-oxooctanoyl-[acp] + NADPH + H+ => a (3R)-3-hydroxyoctanoyl-[acp] + NADP+ | cytosol | - | (EsuBft295_12) or (EsuBft1193_8) or (EsuBft448_12) or (EsuBft37_39) or (EsuBft363_13) or (EsuBft295_11 and EsuBft295_12) or (EsuBft2309_3) or (EsuBft2049_2) or (EsuBft2361_3) or (EsuBft359_6) or (EsuBft1572_7 and EsuBft295_11 and EsuBft295_12 and EsuBft1572_9) or (EsuBft363_13 and EsuBft2361_3) or (EsuBft68_22) or (EsuBft37_40) | -
(3R)-3-hydroxyoctanoyl-[acyl-carrier protein] hydro-lyase (oct-2-enoyl-[acyl-carrier protein]-forming) | a (3R)-3-hydroxyoctanoyl-[acp] => a (2E)-oct-2-enoyl-[acp] + H2O | cytosol | - | EsuBft501_10 | -
trans oct-2-enoyl-[acyl-carrier protein] reductase | a (2E)-oct-2-enoyl-[acp] + NADPH + H+ => an octanoyl-[acp] + NADP+ | cytosol | - | (EsuBft414_17) or (EsuBft479_9) | -
3-oxo-decanoyl-[acyl-carrier protein] synthase | a malonyl-[acp] + H+ + an octanoyl-[acp] => a 3-oxodecanoyl-[acp] + CO2 + a soluble [acyl-carrier protein] | cytosol | - | (EsuBft286_14) or (EsuBft213_6) or (EsuBft304_11) or (EsuBft304_11 and EsuBft286_14) | -
3-oxo-decanoyl-[acyl-carrier protein] reductase | a 3-oxodecanoyl-[acp] + NADPH + H+ => a (3R)-3-hydroxydecanoyl-[acp] + NADP+ | cytosol | - | (EsuBft448_12) or (EsuBft37_39) or (EsuBft295_12) or (EsuBft363_13) or (EsuBft1193_8) or (EsuBft359_6) or (EsuBft1572_7 and EsuBft295_11 and EsuBft295_12 and EsuBft1572_9) or (EsuBft295_11 and EsuBft295_12) or (EsuBft363_13 and EsuBft2361_3) or (EsuBft2361_3) or (EsuBft68_22) or (EsuBft2309_3) or (EsuBft2049_2) or (EsuBft37_40) | -
(3R)-3-hydroxydecanoyl-[acyl-carrier protein] hydro-lyase | a (3R)-3-hydroxydecanoyl-[acp] => a (2E)-dec-2-enoyl-[acp] + H2O | cytosol | - | EsuBft501_10 | -
trans-Δ2-decenoyl-[acp]reductase | a (2E)-dec-2-enoyl-[acp] + NADPH + H+ => a decanoyl-[acp] + NADP+ | cytosol | - | (EsuBft414_17) or (EsuBft479_9) | -
3-oxo-dodecanoyl-[acyl-carrier protein] synthase | a decanoyl-[acp] + a malonyl-[acp] + H+ => a 3-oxododecanoyl-[acp] + CO2 + a soluble [acyl-carrier protein] | cytosol | - | (EsuBft213_6) or (EsuBft286_14) or (EsuBft304_11 and EsuBft286_14) or (EsuBft304_11) | -
3-oxo-dodecanoyl-[acyl-carrier protein] reductase | a 3-oxododecanoyl-[acp] + NADPH + H+ => a (3R)-3-hydroxydodecanoyl-[acp] + NADP+ | cytosol | - | (EsuBft448_12) or (EsuBft37_39) or (EsuBft295_12) or (EsuBft363_13) or (EsuBft1193_8) or (EsuBft359_6) or (EsuBft1572_7 and EsuBft295_11 and EsuBft295_12 and EsuBft1572_9) or (EsuBft295_11 and EsuBft295_12) or (EsuBft363_13 and EsuBft2361_3) or (EsuBft68_22) or (EsuBft2361_3) or (EsuBft2309_3) or (EsuBft2049_2) or (EsuBft37_40) | -
(3R)-3-Hydroxybutanoyl-[acyl-carrier-protein] hydro-lyase | a (3R)-3-hydroxydodecanoyl-[acp] => a (2E)-dodec-2-enoyl-[acp] + H2O | cytosol | - | EsuBft501_10 | -
trans dodec-2-enoyl-[acyl-carrier protein] reductase | a (2E)-dodec-2-enoyl-[acp] + NADPH + H+ => a dodecanoyl-[acp] + NADP+ | cytosol | - | (EsuBft414_17) or (EsuBft479_9) | -
dodecanoyl-[acyl-carrier-protein]:malonyl-[acyl-carrier-protein] | a dodecanoyl-[acp] + a malonyl-[acp] + H+ => a 3-oxotetradecanoyl-[acp] + CO2 + a soluble [acyl-carrier protein] | cytosol | - | (EsuBft213_6) or (EsuBft286_14) or (EsuBft304_11) or (EsuBft304_11 and EsuBft286_14) | -
3-oxo-meristoyl-[acyl-carrier protein] reductase | a 3-oxotetradecanoyl-[acp] + NADPH + H+ => a (3R)-3-hydroxytetradecanoyl-[acp] + NADP+ | cytosol | - | (EsuBft448_12) or (EsuBft37_39) or (EsuBft295_12) or (EsuBft363_13) or (EsuBft1193_8) or (EsuBft359_6) or (EsuBft1572_7 and EsuBft295_11 and EsuBft295_12 and EsuBft1572_9) or (EsuBft295_11 and EsuBft295_12) or (EsuBft363_13 and EsuBft2361_3) or (EsuBft68_22) or (EsuBft2361_3) or (EsuBft2309_3) or (EsuBft2049_2) or (EsuBft37_40) | -
(3R)-3-Hydroxypalmitoyl-[acyl-carrier-protein] hydro-lyase | a (3R)-3-hydroxytetradecanoyl-[acp] => a (2E)-tetradec-2-enoyl-[acp] + H2O | cytosol | - | EsuBft501_10 | -
trans tetradec-2-enoyl-[acyl-carrier-protein] reductase | a (2E)-tetradec-2-enoyl-[acp] + NADPH + H+ => a myristoyl-[acp] + NADP+ | cytosol | - | (EsuBft414_17) or (EsuBft479_9) | -
3-oxo-palmitoyl-[acyl-carrier protein] synthase | a myristoyl-[acp] + a malonyl-[acp] + H+ => a 3-oxohexadecanoyl-[acp] + CO2 + a soluble [acyl-carrier protein] | cytosol | - | (EsuBft286_14) or (EsuBft304_11) or (EsuBft213_6) or (EsuBft304_11 and EsuBft286_14) | -
3-oxo-palmitoyl-[acyl-carrier protein] reductase | a 3-oxohexadecanoyl-[acp] + NADPH + H+ => a (3R)-3-hydroxyhexadecanoyl-[acp] + NADP+ | cytosol | - | (EsuBft1193_8) or (EsuBft37_39) or (EsuBft363_13) or (EsuBft295_12) or (EsuBft448_12) or (EsuBft295_11 and EsuBft295_12) or (EsuBft2361_3) or (EsuBft359_6) or (EsuBft1572_7 and EsuBft295_11 and EsuBft295_12 and EsuBft1572_9) or (EsuBft363_13 and EsuBft2361_3) | -
(3R)-3-hydroxypalmitoyl-[acyl-carrier protein] hydro-lyase (hexadec-2-enoyl-[acyl-carrier protein]-forming) | a (3R)-3-hydroxyhexadecanoyl-[acp] => H2O + a (2E)-hexadec-2-enoyl-[acp] | cytosol | - | EsuBft501_10 | -
fatty-acyl-ACP hydrolase | a palmitoyl-[acp] + H2O => palmitate + a soluble [acyl-carrier protein] + H+ | cytosol | - | (EsuBft53_37 and EsuBft204_22) or (EsuBft2711_2) or (EsuBft204_22) or (EsuBft53_37) | -
Palmitate:CoA ligase (AMP-forming) | palmitate + CoA + ATP => palmitoyl-CoA + diphosphate + AMP | cytosol | - | (EsuBft638_9) or (EsuBft144_20) or (EsuBft437_25) or (EsuBft3104_2 and EsuBft681_3) or (EsuBft223_10) or (EsuBft1886_4) or (EsuBft3104_2) | -

Genes: EsuBft501_10, EsuBft448_12, EsuBft37_39, EsuBft295_12, EsuBft363_13, EsuBft1193_8, EsuBft359_6, EsuBft1572_7, EsuBft295_11, EsuBft1572_9, EsuBft2361_3, EsuBft68_22, EsuBft2309_3, EsuBft2049_2, EsuBft37_40, EsuBft414_17, EsuBft479_9, EsuBft304_11, EsuBft286_14, EsuBft213_6, EsuBft717_10, EsuBft795_4, EsuBft304_12, EsuBft1279_8, EsuBft717_9, EsuBft88_49, EsuBft304_13, EsuBft53_37, EsuBft204_22, EsuBft2711_2, EsuBft638_9, EsuBft144_20, EsuBft437_25, EsuBft3104_2, EsuBft681_3, EsuBft223_10, EsuBft1886_4

Subsystem: PWY-8279